Heme O biosynthesis in Microlunatus sagamiharensis

Class: Porphyrin-containing compound metabolism. Proteins placed by automatic annotation (unreviewed entries).

Sub-pathway: heme O from protoheme
Step 1 of 1: heme o synthase (EC 2.5.1.141). Genes: ctaB (SAMN04488544_2350, A0A1H2MN16)
  heme b + (2E,6E)-farnesyl diphosphate + H2O = Fe(II)-heme o + diphosphate [RHEA:28070]
